NADH dehydrogenase in Methanotorris igneus Kol 5

Genome GCF_000214415.1 (Euryarchaeota); 1 of 15 orthologous groups present.

- NuoI, Formate hydrogenlyase subunit 6/NADH:ubiquinone oxidoreductase 23 kD subunit (chain I) (COG1143; EC 7.1.1.2): METIG_RS01100 (WP_013798389.1, 482 aa), METIG_RS01105 (WP_157209529.1, 165 aa), METIG_RS02300 (WP_013798633.1, 352 aa), METIG_RS04625 (WP_013799075.1, 401 aa), METIG_RS05975 (WP_013799326.1, 356 aa), METIG_RS06010 (WP_013799333.1, 397 aa), METIG_RS08190 (WP_013799751.1, 382 aa), METIG_RS08195 (WP_013799752.1, 160 aa)
  a ubiquinone + NADH + 5 H(+)(in) = a ubiquinol + NAD(+) + 4 H(+)(out)
Not found in this genome: NuoB (COG0377), NuoD (COG0649), NuoK (COG0713), NuoA (COG0838), NuoJ (COG0839), NuoC (COG0852), NuoH (COG1005), NuoN (COG1007), NuoM (COG1008), NuoL (COG1009), NuoG (COG1034), NuoF (COG1894), NuoE (COG1905), NDUFA12 (COG3761)
